Pathway: Exopolysaccharide biosynthesis - Flavobacterium azooxidireducens
KEGG pathway faz00543
Organism: Flavobacterium azooxidireducens (Prokaryotes > Bacteria > Bacteroidota > Flavobacterium)
Genes are placed on KEGG's reference pathway by orthology. The organism may not use every step.
Class: Metabolism > Glycan biosynthesis and metabolism

[Genes]
* M0M57_00255: MBOAT family protein [K19294]
